Pathway: Nitrotoluene degradation - Arachidicoccus terrestris
KEGG pathway atee00633
Organism: Arachidicoccus terrestris (Prokaryotes > Bacteria > Bacteroidota > Arachidicoccus)
The steps and any description are KEGG's general ones. This genome's genes are matched to them by orthology.
Class: Metabolism > Xenobiotics biodegradation and metabolism

[Reactions]
* Trinitrotoluene => 4-Hydroxylamino-2,6-dinitrotoluene. Trinitrotoluene + 2 NADPH + 2 H+ <=> 4-Hydroxylamino-2,6-dinitrotoluene + 2 NADP+ + H2O (R08014, EC 1.-.-.-). Catalysed by N-ethylmaleimide reductase: K9M52_05240.
* Trinitrotoluene => 4-Hydroxylamino-2,6-dinitrotoluene. Trinitrotoluene + 2 NADH + 2 H+ <=> 4-Hydroxylamino-2,6-dinitrotoluene + 2 NAD+ + H2O (R08017, EC 1.-.-.-). Catalysed by N-ethylmaleimide reductase: K9M52_05240.
* Trinitrotoluene => 2-Hydroxylamino-4,6-dinitrotoluene. Trinitrotoluene + 2 NADH + 2 H+ <=> 2-Hydroxylamino-4,6-dinitrotoluene + 2 NAD+ + H2O (R08042, EC 1.-.-.-). Catalysed by N-ethylmaleimide reductase: K9M52_05240.
